Haecon_GEMv03 (haecon-GEM): Glutathione metabolism
Organism: Haemonchus contortus
15 reactions and 14 genes.

1. 5-oxo-L-proline amidohydrolase (ATP-hydrolysing), EC 3.5.2.9
   5-oxoproline + ATP + 2 H2O => ADP + glutamate + H+ + Pi  (cytosol)
   Genes: V3C99_009167
   Evidence: PMID 10078874, 9516961

2. L-glutamate:L-cysteine gamma-ligase (ADP-forming), EC 6.3.2.2
   ATP + cysteine + glutamate => ADP + gamma-glutamyl-cysteine + H+ + Pi  (cytosol)
   Genes: (V3C99_015095 or V3C99_015097) and V3C99_015237
   Evidence: PMID 10218110, 10978506

3. gamma-L-glutamyl-L-cysteine:glycine ligase (ADP-forming), EC 6.3.2.3
   ATP + gamma-glutamyl-cysteine + glycine => ADP + GSH + H+ + Pi  (cytosol)
   Genes: V3C99_012487
   Evidence: PMID 10978506, 11080313, 2888673

4. glutathione:hydrogen-peroxide oxidoreductase, EC 1.11.1.9, 1.11.1.15
   2 GSH + H2O2 => GSSG + 2 H2O  (cytosol)
   Genes: V3C99_006421 or V3C99_007942 or V3C99_016051
   Evidence: PMID 12427732, 2229017, 25178, 28781, 4209402, 6882790, 7437054

5. glutathione:NAD+ oxidoreductase, EC 1.8.1.7
   GSSG + H+ + NADH => 2 GSH + NAD+  (cytosol)
   Genes: V3C99_004385
   Evidence: PMID 10781871, 12821209, 237878, 31912, 4380255, 8981046, 9621574

6. glutathione gamma-glutamylaminopeptidase, EC 2.3.2.2, 3.4.11.4
   GSH + H2O => cys-gly + glutamate  (cytosol)
   Genes: V3C99_005104
   Evidence: PMID 1968061, 3511062

7. L-cysteinylglycine dipeptidase, EC 3.4.11.1, 3.4.11.2
   cys-gly + H2O => cysteine + glycine  (cytosol)
   Genes: V3C99_004366 or V3C99_014572
   Evidence: PMID 16189153, 9751082

8. MAR08769, EC 2.3.2.2
   alanine [cytosol] + GSH [cytosol] => (5-L-glutamyl)-L-amino acid [extracellular] + cys-gly [extracellular]
   Genes: V3C99_005104

9. L-cysteinylglycine dipeptidase, EC 3.4.11.1, 3.4.11.2
   cys-gly + H2O => cysteine + glycine  (extracellular)
   Genes: V3C99_004366 or V3C99_014572
   Evidence: PMID 16189153, 9751082

10. S-(hydroxymethyl)glutathione dehydrogenase, EC 1.1.1.284
   formylglutathione + H+ + NADH <=> hydroxymethylglutathione + NAD+  (cytosol)
   Genes: V3C99_015227
   Evidence: PMID 18288723

11. S-Formylglutathione hydrolase, EC 3.1.2.12
   formylglutathione + H2O => formate + GSH + H+  (cytosol)
   Genes: V3C99_005504
   Evidence: PMID 18288723

12. glutathione:hydrogen-peroxide oxidoreductase, EC 1.11.1.9, 1.11.1.15
   2 GSH + H2O2 => GSSG + 2 H2O  (extracellular)
   Genes: V3C99_006421 or V3C99_007942 or V3C99_016051
   Evidence: PMID 12427732, 2229017, 25178, 28781, 4209402, 6882790, 7437054

13. glutathione gamma-glutamylaminopeptidase, EC 2.3.2.2, 3.4.11.4
   GSH + H2O => cys-gly + glutamate  (extracellular)
   Genes: V3C99_005104
   Evidence: PMID 1968061, 3511062

14. glutathione:NAD+ oxidoreductase, EC 1.8.1.7
   GSSG + H+ + NADH => 2 GSH + NAD+  (mitochondria)
   Genes: V3C99_004385
   Evidence: PMID 10781871, 12821209, 237878, 31912, 4380255, 8981046, 9621574

15. glutathione:hydrogen-peroxide oxidoreductase, EC 1.11.1.9, 1.11.1.15
   2 GSH + H2O2 => GSSG + 2 H2O  (mitochondria)
   Genes: V3C99_006421 or V3C99_007942 or V3C99_016051
   Evidence: PMID 12427732, 2229017, 25178, 28781, 4209402, 6882790, 7437054